DTDP-L-rhamnose biosynthesis in Microbulbifer donghaiensis

Class: Carbohydrate biosynthesis. Proteins placed by automatic annotation (unreviewed entries).

Member: dTDP-4-dehydrorhamnose 3,5-epimerase (EC 5.1.3.13). Genes: SAMN04487965_0094 (A0A1M4U955), SAMN04487965_2211 (A0A1M5CIT0), SAMN04487965_2230 (A0A1M5CKV0)
  dTDP-4-dehydro-6-deoxy-alpha-D-glucose = dTDP-4-dehydro-beta-L-rhamnose [RHEA:16969]
Member: dTDP-4-dehydrorhamnose reductase (EC 1.1.1.133). Genes: SAMN04487965_2188 (A0A1M5CGI4), SAMN04487965_2210 (A0A1M5CIN7), SAMN04487965_2229 (A0A1M5CL28), SAMN04487965_3486 (A0A1M5HTN3)
  dTDP-beta-L-rhamnose + NADP(+) = dTDP-4-dehydro-beta-L-rhamnose + NADPH + H(+) [RHEA:21796]
